A KEGG organism pathway
Organism: Marivivens sp. JLT3646 (Prokaryotes > Bacteria > Alphaproteobacteria > Marivivens)
The steps and any description are KEGG's general ones. This genome's genes are matched to them by orthology.

Reaction sequence 1:
1. Propanoyl-CoA => (S)-Methylmalonyl-CoA. ATP + Propanoyl-CoA + HCO3- <=> ADP + Orthophosphate + (S)-Methylmalonyl-CoA (R01859, EC 6.4.1.3). Catalysed by propionyl-CoA carboxylase alpha subunit: BSK21_08375; propionyl-CoA carboxylase beta subunit: BSK21_08400.
2. (S)-Methylmalonyl-CoA <=> (R)-Methylmalonyl-CoA. (R)-Methylmalonyl-CoA <=> (S)-Methylmalonyl-CoA (R02765, EC 5.1.99.1). Catalysed by methylmalonyl-CoA/ethylmalonyl-CoA epimerase: BSK21_12085.
3. (R)-Methylmalonyl-CoA <=> Succinyl-CoA (R00833, EC 5.4.99.2). Catalysed by methylmalonyl-CoA mutase: BSK21_08360.

Reaction sequence 2 (genes listed for only part of it):
1. S,S-Dimethyl-beta-propiothetin => Dimethyl sulfide + 3-Hydroxypropanoate. S,S-Dimethyl-beta-propiothetin + H2O <=> Dimethyl sulfide + 3-Hydroxypropanoate (R13452). Catalysed by DMSP lyase: BSK21_06440.
2. 3-Hydroxypropanoate => 3-Oxopropanoate. Reaction R13457. No gene is listed for this step.
3. 3-Oxopropanoate => Acetyl-CoA. 3-Oxopropanoate + CoA + NAD+ <=> Acetyl-CoA + CO2 + NADH + H+ (R00705, EC 1.2.1.18, 1.2.1.27). Catalysed by malonate-semialdehyde dehydrogenase (acetylating) / methylmalonate-semialdehyde dehydrogenase: BSK21_05065. Alternatively: 3-Oxopropanoate + CoA + NADP+ <=> Acetyl-CoA + CO2 + NADPH + H+ (R00706, EC 1.2.1.18). Catalysed by malonate-semialdehyde dehydrogenase (acetylating) / methylmalonate-semialdehyde dehydrogenase: BSK21_05065.

Further reactions:
  Propenoyl-CoA <=> 3-Hydroxypropionyl-CoA. 3-Hydroxypropionyl-CoA <=> Propenoyl-CoA + H2O (R03045, EC 4.2.1.17). Catalysed by 3-hydroxyacyl-CoA dehydrogenase / enoyl-CoA hydratase / 3-hydroxybutyryl-CoA epimerase: BSK21_04060.
  (Z)-But-2-ene-1,2,3-tricarboxylate <=> (2S,3R)-3-Hydroxybutane-1,2,3-tricarboxylate. (2S,3R)-3-Hydroxybutane-1,2,3-tricarboxylate <=> (Z)-But-2-ene-1,2,3-tricarboxylate + H2O (R04425, EC 4.2.1.99). Catalysed by aconitate hydratase 2 / 2-methylisocitrate dehydratase: BSK21_05995.
  Propanoyl-CoA <=> Propionyladenylate. Propionyladenylate + CoA <=> AMP + Propanoyl-CoA (R00926, EC 6.2.1.1, 6.2.1.17). Catalysed by acetyl-CoA synthetase: BSK21_15280; propionyl-CoA synthetase: prpE (BSK21_03995).
  Propionyladenylate <=> Propanoate. ATP + Propanoate <=> Diphosphate + Propionyladenylate (R01354, EC 6.2.1.1, 6.2.1.17). Catalysed by acetyl-CoA synthetase: BSK21_15280; propionyl-CoA synthetase: prpE.
  Propanoyl phosphate <=> Propanoyl-CoA. Propanoyl-CoA + Orthophosphate <=> Propanoyl phosphate + CoA (R00921, EC 2.3.1.8). Catalysed by phosphate acetyltransferase: BSK21_12430.
  Enzyme N6-(dihydrolipoyl)lysine => Enzyme N6-(lipoyl)lysine. Enzyme N6-(dihydrolipoyl)lysine + NAD+ <=> Enzyme N6-(lipoyl)lysine + NADH + H+ (R07618, EC 1.8.1.4). Catalysed by dihydrolipoyl dehydrogenase: BSK21_05030, BSK21_11485.
  Propanoate <=> Propanoyl phosphate. ATP + Propanoate <=> ADP + Propanoyl phosphate (R01353, EC 2.7.2.1). Catalysed by acetate kinase: BSK21_01710.
  Propenoyl-CoA => Propanoyl-CoA. Propanoyl-CoA + NADP+ <=> Propenoyl-CoA + NADPH + H+ (R00919, EC 1.3.1.-). Catalysed by acrylyl-CoA reductase (NADPH): BSK21_07150.
  Acetyl-CoA => Malonyl-CoA. ATP + Acetyl-CoA + HCO3- <=> ADP + Orthophosphate + Malonyl-CoA (R00742, EC 6.4.1.2). Catalysed by acetyl-CoA carboxylase, biotin carboxylase subunit: BSK21_03465; acetyl-CoA carboxylase carboxyl transferase subunit alpha: BSK21_02025; acetyl-CoA carboxylase carboxyl transferase subunit beta: BSK21_12835; acetyl-CoA carboxylase biotin carboxyl carrier protein: BSK21_03470.
  (S)-Methylmalonate semialdehyde => Propanoyl-CoA. (S)-Methylmalonate semialdehyde + CoA + NAD+ <=> Propanoyl-CoA + CO2 + NADH + H+ (R00935, EC 1.2.1.27). Catalysed by malonate-semialdehyde dehydrogenase (acetylating) / methylmalonate-semialdehyde dehydrogenase: BSK21_05065.
  Succinate <=> Succinyl-CoA. ATP + Succinate + CoA <=> ADP + Orthophosphate + Succinyl-CoA (R00405, EC 6.2.1.5). Catalysed by succinyl-CoA synthetase alpha subunit: BSK21_11460; succinyl-CoA synthetase beta subunit: BSK21_11455.

Name of this pathway: Propanoate metabolism - Marivivens sp. JLT3646
KEGG pathway don00640
Class: Metabolism > Carbohydrate metabolism

Modules complete in this genome:
  Propanoyl-CoA metabolism, propanoyl-CoA => succinyl-CoA (M00741)
